# Amino acid metabolism > biosynthesis > serine family

Organism: Pisum sativum
Source: MapMan bin assignment (PLAZA 5.0)

Amino acid metabolism > biosynthesis > serine family > non-photorespiratory serine (5):
- Psat5g208200
- Psat7g263880
- Psat0s1725g0080
- Psat2g150440
- Psat6g219520

Amino acid metabolism > biosynthesis > serine family > cysteine (10):
- Psat7g256840
- Psat2g008240
- Psat6g207320
- Psat2g008320
- Psat2g008280
- Psat5g173800
- Psat7g119800
- Psat7g119760
- Psat4g158520
- Psat2g129920

Amino acid metabolism > biosynthesis > serine family > glycine (4):
Psat7g075080 Psat1g222040 Psat5g100000 Psat5g135760

Identifier: 4.1.4
Parent bin: Amino acid metabolism > biosynthesis
Child terms with annotated genes: Amino acid metabolism > biosynthesis > serine family > non-photorespiratory serine (5); Amino acid metabolism > biosynthesis > serine family > cysteine (10); Amino acid metabolism > biosynthesis > serine family > glycine (4)
